Cell cycle organisation > DNA replication > elongation > DNA polymerase delta complex
Secale cereale, MapMan bin assignment (PLAZA 5.0)

Identifier: 13.2.3.2
Parent bin: Cell cycle organisation > DNA replication > elongation
Child terms with annotated genes: Cell cycle organisation > DNA replication > elongation > DNA polymerase delta complex > component POLD2 (2); Cell cycle organisation > DNA replication > elongation > DNA polymerase delta complex > component POLD3 (1); Cell cycle organisation > DNA replication > elongation > DNA polymerase delta complex > component POLD4 (4)

Cell cycle organisation > DNA replication > elongation > DNA polymerase delta complex > component POLD2 (2):
- GWHGASIY029829
- GWHGASIY029827

Cell cycle organisation > DNA replication > elongation > DNA polymerase delta complex > component POLD3 (1):
GWHGASIY014307

Cell cycle organisation > DNA replication > elongation > DNA polymerase delta complex > component POLD4 (4):
- GWHGASIY027311
- GWHGASIY043376
- GWHGASIY004412
- GWHGASIY010928
